Fatty acid beta-oxidation in Haloferax litoreum

Class: Lipid metabolism. Proteins placed by automatic annotation (unreviewed entries).

Other members. Genes: GJR96_11105 (A0A6A8GLF1)
